Organism: Chlamydomonas reinhardtii
Source: MapMan bin assignment (MapMan 3, JGI v5.5)

Subgroup 1 (1):
- CHLRE_03g148950v5 (uncharacterized protein)

MapMan bin: not assigned > no ontology > S RNA-binding domain-containing protein;RNA
Parent bin: not assigned > no ontology
Child terms with annotated genes: not assigned > no ontology > S RNA-binding domain-containing protein;RNA > RNA binding (1)
